# Riboflavin metabolism - Methylophaga frappieri
KEGG pathway mec00740
Organism: Methylophaga frappieri (Prokaryotes > Bacteria > other Gammaproteobacteria > Methylophaga)
The steps and any description are KEGG's general ones. This genome's genes are matched to them by orthology.
Only part of this genome's gene assignments is listed here.
Class: Metabolism > Metabolism of cofactors and vitamins

[Riboflavin biosynthesis, plants and bacteria, GTP => riboflavin/FMN/FAD (module M00125, partly present)]
(1) GTP => 2,5-Diamino-6-(5-phospho-D-ribosylamino)pyrimidin-4(3H)-one. GTP + 4 H2O <=> Formate + 2,5-Diamino-6-(5-phospho-D-ribosylamino)pyrimidin-4(3H)-one + 2 Orthophosphate (R00425, EC 3.5.4.25). Catalysed by GTP cyclohydrolase II: Q7C_2696; 3,4-dihydroxy 2-butanone 4-phosphate synthase / GTP cyclohydrolase II: Q7C_2444.
(2) 2,5-Diamino-6-(5-phospho-D-ribosylamino)pyrimidin-4(3H)-one => 5-Amino-6-(5'-phosphoribosylamino)uracil. 2,5-Diamino-6-(5-phospho-D-ribosylamino)pyrimidin-4(3H)-one + H2O <=> 5-Amino-6-(5'-phosphoribosylamino)uracil + Ammonia (R03459, EC 3.5.4.26). Catalysed by diaminohydroxyphosphoribosylaminopyrimidine deaminase / 5-amino-6-(5-phosphoribosylamino)uracil reductase: Q7C_2442.
(3) 5-Amino-6-(5'-phosphoribosylamino)uracil => 5-Amino-6-(5'-phospho-D-ribitylamino)uracil. 5-Amino-6-(5'-phospho-D-ribitylamino)uracil + NADP+ <=> 5-Amino-6-(5'-phosphoribosylamino)uracil + NADPH + H+ (R03458, EC 1.1.1.193). Catalysed by diaminohydroxyphosphoribosylaminopyrimidine deaminase / 5-amino-6-(5-phosphoribosylamino)uracil reductase: Q7C_2442.
(4) 5-Amino-6-(5'-phospho-D-ribitylamino)uracil => 5-Amino-6-(1-D-ribitylamino)uracil. Reaction R07280.
(5) New starting compound: D-Ribulose 5-phosphate => L-3,4-Dihydroxybutan-2-one 4-phosphate. D-Ribulose 5-phosphate <=> L-3,4-Dihydroxybutan-2-one 4-phosphate + Formate (R07281, EC 4.1.99.12). Catalysed by 3,4-dihydroxy 2-butanone 4-phosphate synthase / GTP cyclohydrolase II: Q7C_2444.
(6) 5-Amino-6-(1-D-ribitylamino)uracil + L-3,4-Dihydroxybutan-2-one 4-phosphate => 6,7-Dimethyl-8-(D-ribityl)lumazine. 5-Amino-6-(1-D-ribitylamino)uracil + L-3,4-Dihydroxybutan-2-one 4-phosphate <=> 6,7-Dimethyl-8-(D-ribityl)lumazine + 2 H2O + Orthophosphate (R04457, EC 2.5.1.78). Catalysed by 6,7-dimethyl-8-ribityllumazine synthase: Q7C_902.
(7) 6,7-Dimethyl-8-(D-ribityl)lumazine => Riboflavin. 2 6,7-Dimethyl-8-(D-ribityl)lumazine <=> Riboflavin + 5-Amino-6-(1-D-ribitylamino)uracil (R00066, EC 2.5.1.9). Catalysed by riboflavin synthase: Q7C_2443.
(8) Riboflavin => FMN. ATP + Riboflavin <=> ADP + FMN (R00549, EC 2.7.1.26). Catalysed by riboflavin kinase / FMN adenylyltransferase: Q7C_675.
(9) FMN => FAD. ATP + FMN <=> Diphosphate + FAD (R00161, EC 2.7.7.2). Catalysed by riboflavin kinase / FMN adenylyltransferase: Q7C_675.

[Further reactions]
- Dimethylallyl phosphate + Reduced FMN => Prenylated FMNH2. Dimethylallyl phosphate + Reduced FMN <=> Prenylated FMNH2 + Orthophosphate (R11225, EC 2.5.1.129). Catalysed by flavin prenyltransferase: Q7C_2371.
- Dimethylallyl diphosphate => Dimethylallyl phosphate. Dimethylallyl diphosphate + H2O <=> Dimethylallyl phosphate + Orthophosphate (R12896, EC 3.6.1.-). Catalysed by ADP-ribose diphosphatase: Q7C_2632.
